# Cell cycle organisation > cytokinesis > preprophase microtubule organization > microtubule-associated protein (MOR1)

Organism: Magnolia biondii
Source: MapMan bin assignment (PLAZA 5.0)

Genes assigned to this bin (2):
- MBI19_g16739_MAGBIO
- MBI19_g04166_MAGBIO

Identifier: 13.4.1.1
Parent bin: Cell cycle organisation > cytokinesis > preprophase microtubule organization
